One subsystem of EMBL GEMs Mycobacterium mantenii DSM 45255, a genome-scale metabolic model of Mycobacterium mantenii DSM 45255: 13 reactions and 17 genes.
The model file names no subsystems; reactions are grouped by the subsystem or pathway that their identifiers have in BiGG, VMH, KEGG or MetaCyc, so a group may be only a fragment of its pathway.

1. Aspartate kinase, EC 2.7.2.4
   L-Aspartate + ATP <=> 4-Phospho-L-aspartate + ADP  (cytosol)
   Genes: WP_083095559.1

2. Aspartate-semialdehyde dehydrogenase, EC 1.2.1.11
   L-Aspartate 4-semialdehyde + Nicotinamide adenine dinucleotide phosphate + Phosphate <=> 4-Phospho-L-aspartate + H+ + Nicotinamide adenine dinucleotide phosphate - reduced  (cytosol)
   Genes: WP_083095558.1

3. L-allo-threonine dehydrogenase, EC 1.1.1.381
   L-Allo-threonine + Nicotinamide adenine dinucleotide phosphate <=> L-2-Amino-3-oxobutanoate + H+ + Nicotinamide adenine dinucleotide phosphate - reduced  (cytosol)
   Genes: WP_083093168.1 or WP_083095027.1

4. Homoserine dehydrogenase (NADPH), EC 1.1.1.3
   L-Homoserine + Nicotinamide adenine dinucleotide phosphate <=> L-Aspartate 4-semialdehyde + H+ + Nicotinamide adenine dinucleotide phosphate - reduced  (cytosol)
   Genes: WP_083094326.1

5. Dihydrodipicolinate synthase
   L-Aspartate 4-semialdehyde + Pyruvate => 2,3-Dihydrodipicolinate + H+ + 2 H2O  (cytosol)
   Genes: WP_083094858.1 or WP_083096443.1

6. Dihydrodipicolinate reductase (NADPH), EC 1.3.1.26
   2,3-Dihydrodipicolinate + H+ + Nicotinamide adenine dinucleotide phosphate - reduced => Nicotinamide adenine dinucleotide phosphate + 2,3,4,5-Tetrahydrodipicolinate  (cytosol)
   Genes: WP_083092216.1 or WP_083099393.1

7. Tetrahydrodipicolinate succinylase, EC 2.3.1.117
   H2O + Succinyl-CoA + 2,3,4,5-Tetrahydrodipicolinate => Coenzyme A + N-Succinyl-2-L-amino-6-oxoheptanedioate  (cytosol)
   Genes: WP_083095364.1

8. Succinyldiaminopimelate transaminase, EC 2.6.1.17
   2-Oxoglutarate + N-Succinyl-LL-2,6-diaminoheptanedioate <=> L-Glutamate + N-Succinyl-2-L-amino-6-oxoheptanedioate  (cytosol)
   Genes: WP_083093604.1 or WP_083095341.1

9. Homoserine kinase, EC 2.7.1.39
   ATP + L-Homoserine => ADP + H+ + O-Phospho-L-homoserine  (cytosol)
   Genes: WP_083094324.1

10. Threonine synthase, EC 4.2.3.1
   H2O + O-Phospho-L-homoserine => Phosphate + L-Threonine  (cytosol)
   Genes: WP_083094325.1

11. Succinyl-diaminopimelate desuccinylase, EC 3.5.1.18
   H2O + N-Succinyl-LL-2,6-diaminoheptanedioate => LL-2,6-Diaminoheptanedioate + Succinate  (cytosol)
   Genes: WP_083095393.1

12. Diaminopimelate epimerase, EC 5.1.1.7
   LL-2,6-Diaminoheptanedioate <=> Meso-2,6-Diaminoheptanedioate  (cytosol)
   Genes: WP_083096404.1

13. Diaminopimelate decarboxylase, EC 4.1.1.20
   Meso-2,6-Diaminoheptanedioate + H+ => CO2 + L-Lysine  (cytosol)
   Genes: WP_083094327.1

Subsystem: Threonine and Lysine Metabolism